# Ferroptosis - Sphaerodactylus townsendi (Townsend's least gecko)
KEGG pathway stow04216
Organism: Sphaerodactylus townsendi (Townsend's least gecko) (Eukaryotes > Animals > Reptiles > Squamata)
Projected from a reference pathway through KEGG orthologs, so not all of it need apply to this organism.
Class: Cellular Processes > Cell growth and death

Ferroptosis is a regulated form of cell death and characterized by a production of reactive oxygen species (ROS) from accumulated iron and lipid peroxidation. It can be induced by experimental compounds (e.g.,erastin, RSL3) or clinical drugs(e.g., sulfasalazine, sorafenib) in cancer cell and certain normal cells. It is involved in multiple physiological and pathological processes, such as cancer cell death, neurodegenerative disease, tissue damage and acute renal failure.

Interactions and regulation (reference wiring, genes placed by orthology):
* Key: -> activation, -| inhibition, => induced expression, =| repressed expression, --- binding, -+- dissociation, ..> indirect effect, -/- lost interaction, ... state change.
* Erastin -| the complex of SLC7A11/125435156 [SLC7A11]/125435784 [SLC7A11] + SLC3A2
* Sorafenib (USAN/INN) -| the complex of SLC7A11/125435156 [SLC7A11]/125435784 [SLC7A11] + SLC3A2
* L-Glutamate -| the complex of SLC7A11/125435156 [SLC7A11]/125435784 [SLC7A11] + SLC3A2
* Sulfasalazine (USP/INN) -| the complex of SLC7A11/125435156 [SLC7A11]/125435784 [SLC7A11] + SLC3A2
* SLC3A2 --- SLC7A11/125435156 [SLC7A11]/125435784 [SLC7A11]
* RSL3 -| GPX4
* Fe3+ --- TF
* TF --- TFRC
* TFRC --- TF
* PCBP2 --- Fe2+
* VDAC2/VDAC3 -> Hydroxyl radical/Hydrogen peroxide (indirect effect)
* CYBB -> Hydroxyl radical/Hydrogen peroxide (indirect effect)
* Fe3+ --- FTH1 group (FTH1, 125425174 [FTH1], 125431471 [FTH1], 125435932 [FTH1], 125438032 [FTH1], 125445067 [FTH1], 125445228 [FTH1])
* NCOA4 --- FTH1 group

Genes:
* HMOX1 (125434154): heme oxygenase 1 [K00510; EC 1.14.14.18]
* 125425174: ferritin heavy chain A-like [K00522; EC 1.16.3.1]
* FTH1 (125427199): ferritin heavy chain [K00522; EC 1.16.3.1]
* 125431471: ferritin light chain, oocyte isoform-like [K00522; EC 1.16.3.1]
* 125435932: ferritin heavy chain-like [K00522; EC 1.16.3.1]
* 125438032: ferritin heavy chain-like [K00522; EC 1.16.3.1]
* 125445067: ferritin, higher subunit-like [K00522; EC 1.16.3.1]
* 125445228: ferritin light chain, oocyte isoform-like isoform X1 [K00522; EC 1.16.3.1]
* SAT1 (125431696): diamine acetyltransferase 1 isoform X1 [K00657; EC 2.3.1.57]
* SATL1 (125442394): spermidine/spermine N(1)-acetyltransferase-like protein 1 [K00657; EC 2.3.1.57]
* 125444833: thialysine N-epsilon-acetyltransferase-like isoform X1 [K00657; EC 2.3.1.57]
* 125444835: diamine acetyltransferase 1-like [K00657; EC 2.3.1.57]
* 125444836: thialysine N-epsilon-acetyltransferase-like isoform X1 [K00657; EC 2.3.1.57]
* 125445035: thialysine N-epsilon-acetyltransferase-like [K00657; EC 2.3.1.57]
* ACSL6 (125429182): long-chain-fatty-acid--CoA ligase 6 isoform X1 [K01897; EC 6.2.1.3]
* ACSL5 (125437603): long-chain-fatty-acid--CoA ligase 5 [K01897; EC 6.2.1.3]
* ACSL3 (125437810): fatty acid CoA ligase Acsl3 [K01897; EC 6.2.1.3]
* ACSL1 (125439837): long-chain-fatty-acid--CoA ligase 1 isoform X1 [K01897; EC 6.2.1.3]
* ACSL4 (125442713): long-chain-fatty-acid--CoA ligase 4 isoform X1 [K01897; EC 6.2.1.3]
* GPX4 (125433909): phospholipid hydroperoxide glutathione peroxidase [K05361; EC 1.11.1.12]
* PRNP (125441836): prion protein [K05634]
* TFRC (125435059): transferrin receptor protein 1 [K06503]
* SLC3A2 (125441631): 4F2 cell-surface antigen heavy chain [K06519]
* ATG7 (125428158): ubiquitin-like modifier-activating enzyme ATG7 [K08337]
* ATG5 (125431037): autophagy-related protein 5 [K08339]
* NCOA4 (125438556): nuclear receptor coactivator 4 [K09289]
* STEAP3 (125425772): metalloreductase STEAP3 [K10142; EC 1.16.1.-]
* MAP1LC3C (125426696): microtubule-associated protein 1 light chain [K10435]
* 125427942: microtubule-associated protein 1 light chain [K10435]
* MAP1LC3A (125433751): microtubule-associated protein 1 light chain [K10435]
* 125439110: microtubule-associated protein 1 light chain [K10435]
* MAP1LC3B (125443285): microtubule-associated protein 1 light chain [K10435]
* GCLC (125432971): glutamate--cysteine ligase catalytic subunit [K11204; EC 6.3.2.2]
* 125433348: glutamate---cysteine ligase regulatory subunit [K11205]
* PCBP2 (125429774): poly(rC)-binding protein 2 [K13162]
* LPCAT3 (125436264): lysophospholipid acyltransferase 5 [K13515; EC 2.3.1.23, 2.3.1.-]
* CP (125437823): ceruloplasmin isoform X1 [K13624; EC 1.16.3.1]
* 125435156: cystine/glutamate transporter-like [K13869]
* 125435784: cystine/glutamate transporter-like [K13869]
* SLC7A11 (125440200): cystine/glutamate transporter [K13869]
* SLC40A1 (125425750): solute carrier family 40 member 1 [K14685]
* SLC39A8 (125439630): metal cation symporter ZIP8 [K14714]
* SLC39A14 (125441870): metal cation symporter ZIP14 [K14720]
* TF (125437535): transferrin [K14736]
* VDAC2 (125436338): voltage-dependent anion channel protein 2 [K15040]
* VDAC3 (125441476): voltage-dependent anion channel protein 3 [K15041]
* 125427929: LOW QUALITY PROTEIN: natural resistance-associated macrophage protein 2-like [K21398]
* CYBB (125431714): NADPH oxidase 2 [K21421; EC 1.-.-.-]
* GSS (125432427): glutathione synthetase isoform X1 [K21456; EC 6.3.2.3]
